Organism: Marinobacterium halophilum. Proteins placed by automatic annotation (unreviewed entries).

Sub-pathway: L-serine from 3-phospho-D-glycerate
Step 1 of 3: phosphoglycerate dehydrogenase (EC 1.1.1.95); 2-oxoglutarate reductase (EC 1.1.1.399). Genes: CLV44_1091 (A0A2P8EXB1)
  (2R)-3-phosphoglycerate + NAD(+) = 3-phosphooxypyruvate + NADH + H(+) [RHEA:12641]
  (R)-2-hydroxyglutarate + NAD(+) = 2-oxoglutarate + NADH + H(+) [RHEA:49612]
Step 2 of 3: phosphoserine transaminase (EC 2.6.1.52). Genes: serC (CLV44_13020, A0A2P8EJQ0), serC (CLV44_10441, A0A2P8F131)
  O-phospho-L-serine + 2-oxoglutarate = 3-phosphooxypyruvate + L-glutamate [RHEA:14329]
  4-(phosphooxy)-L-threonine + 2-oxoglutarate = (R)-3-hydroxy-2-oxo-4-phosphooxybutanoate + L-glutamate [RHEA:16573]
Step 3 of 3: phosphoserine phosphatase (EC 3.1.3.3). Genes: CLV44_12222 (A0A2P8EQS7)
  O-phospho-D-serine + H2O = D-serine + phosphate [RHEA:24873]
  O-phospho-L-serine + H2O = L-serine + phosphate [RHEA:21208]

Pathway: L-serine biosynthesis (amino-acid biosynthesis) in Marinobacterium halophilum.
